MapMan bin: Solute transport > channels > CorA family > metal cation transporter (CorA)
Species: Trifolium pratense
Database: MapMan bin assignment (PLAZA 5.0)
Identifier: 24.3.3.2
Parent bin: Solute transport > channels > CorA family

Genes assigned to this bin (6):
TPR.G10814, TPR.G17499, TPR.G32658, TPR.G12521, TPR.G17505, TPR.G7093
